Sucrose biosynthesis

Organism: Phyllostachys edulis
Source: Plant Reactome R-PED-1119465; GO: sucrose biosynthetic process (GO:0005986)

Inferred computationally, by protein orthology, from the curated rice pathway; names of forms and residue numbers follow that pathway's proteins.

Parent pathway: Carbohydrate metabolism

Steps, following the curated links (steps without a link are placed after those that make their inputs):

1. Phosphoglucomutase
Equation: G6P → G1P
Takes place in: cytosol
Enzyme or catalyst: phosphoglucomutase, phosphoglucomutase activity (EC 5.4.2.2)
Where:
  G6P = alpha-D-glucose 6-phosphate(2-)
  G1P = alpha-D-glucose 1-phosphate(2-)
  phosphoglucomutase = any of Homologues of phosphoglucomutase, PH01003555G0050
  Homologues of phosphoglucomutase = any of PH01001968G0060, PH01003291G0100
Follows, from another pathway: UTP--glucose-1-phosphate uridylyltransferase (in Galactose degradation II)
Followed by: step 2
Leads on, in another pathway, to: UTP--glucose-1-phosphate uridylyltransferase (in Galactose degradation II); alpha-D-glucose 6-phosphate <=> fructose-6-phosphate [cytosol] (in Cytosolic glycolysis); ADP-glucose pyrophosphorylase (AGPase) (in Starch biosynthesis); Glucose-1-phosphate adenylyltransferase (amyloplast) (in Starch biosynthesis)

2. UTP--glucose-1-phosphate uridylyltransferase
Equation: G1P + UTP → PPi + UDP-Glc
Takes place in: cytosol
Where:
  UDP-Glc = UDP-alpha-D-glucose(2-)

3. Sucrose-phosphate synthase
Equation: UDP-Glc + Fru(6)P → UDP + sucrose-6-phosphate
Takes place in: cytosol
Enzyme or catalyst: sucrose-phosphate synthase, sucrose-phosphate synthase activity (EC 2.4.1.14)
Where:
  Fru(6)P = beta-D-fructofuranose 6-phosphate(2-)
  sucrose-6-phosphate = sucrose 6(F)-phosphate
  sucrose-phosphate synthase = any of Homologues of sucrose-phosphate synthase (LOC_OS11G12810.1), Homologues of sucrose-phosphate synthase (LOC_OS08G20660.1)
  Homologues of sucrose-phosphate synthase (LOC_OS11G12810.1) = any of PH01004369G0010, PH01000002G0490, PH01001213G0550
  Homologues of sucrose-phosphate synthase (LOC_OS08G20660.1) = any of PH01001547G0210, PH01003715G0160, PH01000394G0680
Follows, from another pathway: UTP--glucose-1-phosphate uridylyltransferase (in Galactose degradation II)
Followed by: step 4

4. Sucrose-phosphatase
Equation: H2O + sucrose-6-phosphate → Pi + Suc
Takes place in: cytosol
Enzyme or catalyst: Homologues of sucrose-phosphatase (LOC_OS01G27880.1), sucrose-phosphate phosphatase activity (EC 3.1.3.24)
Where:
  Suc = sucrose
  Homologues of sucrose-phosphatase (LOC_OS01G27880.1) = any of PH01000337G0050, PH01000761G0690, PH01000258G0670

5. Sucrose synthase
Equation: Fru + UDP-Glc → Suc + UDP
Takes place in: cytosol
Enzyme or catalyst: sucrose synthase, sucrose synthase activity (EC 2.4.1.13)
Where:
  Fru = D-fructose
  sucrose synthase = any of Homologues of sucrose synthase (LOC_OS07G42490.1), Homologues of sucrose synthase (LOC_OS04G24430.1)
  Homologues of sucrose synthase (LOC_OS07G42490.1) = any of PH01001102G0130, PH01000416G0840, PH01000159G0130, PH01000962G0650, PH01000014G0390, PH01008776G0020
  Homologues of sucrose synthase (LOC_OS04G24430.1) = any of PH01000642G0480, PH01000125G0770
Follows, from another pathway: UDP-glucose 4-epimerase (in Galactose degradation II); UTP--glucose-1-phosphate uridylyltransferase (in Galactose degradation II)
Leads on, in another pathway, to: UTP--glucose-1-phosphate uridylyltransferase (in Galactose degradation II)

Members (20): PH01000002G0490, PH01000014G0390, PH01000125G0770, PH01000159G0130, PH01000258G0670, PH01000337G0050, PH01000394G0680, PH01000416G0840, PH01000642G0480, PH01000761G0690, PH01000962G0650, PH01001102G0130, PH01001213G0550, PH01001547G0210, PH01001968G0060, PH01003291G0100, PH01003555G0050, PH01003715G0160, PH01004369G0010, PH01008776G0020